One subsystem of EMBL GEMs Bifidobacterium mongoliense DSM 21395, a genome-scale metabolic model of Bifidobacterium mongoliense DSM 21395: 35 reactions and 2 genes.
The model file names no subsystems; reactions are grouped by the subsystem or pathway that their identifiers have in BiGG, VMH, KEGG or MetaCyc, so a group may be only a fragment of its pathway.

reaction | equation | compartment | EC | gene rule | PMID
Acyl-CoA dehydrogenase (hexanoyl-CoA) | FAD + Hexanoyl-CoA (n-C6:0CoA) <=> FADH2 + Trans-Hex-2-enoyl-CoA | cytosol | 1.3.99.3 | - | -
3-hydroxyacyl-CoA dehydratase (3-hydroxyhexanoyl-CoA) | (S)-3-Hydroxyhexanoyl-CoA <=> H2O + Trans-Hex-2-enoyl-CoA | cytosol | 4.2.1.74 | WP_051918037.1 | -
Acyl-CoA dehydrogenase (decanoyl-CoA) | Decanoyl-CoA (n-C10:0CoA) + FAD <=> Trans-Dec-2-enoyl-CoA + FADH2 | cytosol | 1.3.99.3 | - | -
3-hydroxyacyl-CoA dehydratase (3-hydroxydecanoyl-CoA) | (S)-3-Hydroxydecanoyl-CoA <=> Trans-Dec-2-enoyl-CoA + H2O | cytosol | 4.2.1.74 | WP_051918037.1 | -
Acyl-CoA dehydrogenase (tetradecanoyl-CoA) | FAD + Tetradecanoyl-CoA (n-C14:0CoA) <=> FADH2 + Trans-Tetradec-2-enoyl-CoA | cytosol | 1.3.99.3 | - | -
3-hydroxyacyl-CoA dehydratase (3-hydroxytetradecanoyl-CoA) | (S)-3-Hydroxytetradecanoyl-CoA <=> H2O + Trans-Tetradec-2-enoyl-CoA | cytosol | 4.2.1.74 | WP_051918037.1 | -
3-cis-2-trans-enoyl-CoA isomerase | Octadecenoyl-CoA (n-C18:1CoA) <=> Trans-Octadec-2-enoyl-CoA | cytosol | 5.3.3.8 | - | -
3-hydroxyacyl-CoA dehydratase (3-hydroxyoctadecanoyl-CoA) | (S)-3-Hydroxyoctadecanoyl-CoA <=> H2O + Trans-Octadec-2-enoyl-CoA | cytosol | 4.2.1.134 | WP_051918037.1 | -
Acetyl-CoA C-acetyltransferase | 2 Acetyl-CoA <=> Acetoacetyl-CoA + CoA | cytosol | 2.3.1.9 | OU17_RS04580 [WP_081882763_1] | -
3-hydroxyacyl-CoA dehydrogenase (acetoacetyl-CoA) | Acetoacetyl-CoA + H+ + NADH <=> (S)-3-Hydroxybutanoyl-CoA + NAD+ | cytosol | 1.1.1.35 | WP_051918037.1 | -
3-hydroxyacyl-CoA dehydratase (3-hydroxybutanoyl-CoA) | (S)-3-Hydroxybutanoyl-CoA <=> Crotonoyl-CoA + H2O | cytosol | 4.2.1.55 | WP_051918037.1 | -
3-hydroxyacyl-CoA dehydrogenase (acetoacetyl-CoA) | (S)-3-Hydroxybutanoyl-CoA + NAD+ => Acetoacetyl-CoA + H+ + NADH | cytosol | 1.1.1.35 | WP_051918037.1 | -
Acetyl-CoA C-acyltransferase (butanoyl-CoA) (r) | Acetyl-CoA + Butanoyl-CoA <=> 3-Oxohexanoyl-CoA + CoA | cytosol | 2.3.1.9 | OU17_RS04580 [WP_081882763_1] | -
3-hydroxyacyl-CoA dehydrogenase (3-oxohexanoyl-CoA) | 3-Oxohexanoyl-CoA + H+ + NADH <=> (S)-3-Hydroxyhexanoyl-CoA + NAD+ | cytosol | 1.1.1.35 | WP_051918037.1 | -
3-hydroxyacyl-CoA dehydrogenase (3-oxohexanoyl-CoA) | (S)-3-Hydroxyhexanoyl-CoA + NAD+ => 3-Oxohexanoyl-CoA + H+ + NADH | cytosol | 1.1.1.35 | WP_051918037.1 | -
Acetyl-CoA C-acyltransferase (octanoyl-CoA) (r) | Acetyl-CoA + Octanoyl-CoA (n-C8:0CoA) <=> 3-Oxodecanoyl-CoA + CoA | cytosol | 2.3.1.9 | - | -
3-hydroxyacyl-CoA dehydrogenase (3-oxodecanoyl-CoA) | 3-Oxodecanoyl-CoA + H+ + NADH <=> (S)-3-Hydroxydecanoyl-CoA + NAD+ | cytosol | 1.1.1.35 | WP_051918037.1 | -
3-hydroxyacyl-CoA dehydrogenase (3-oxodecanoyl-CoA) | (S)-3-Hydroxydecanoyl-CoA + NAD+ => 3-Oxodecanoyl-CoA + H+ + NADH | cytosol | 1.1.1.35 | WP_051918037.1 | -
Acetyl-CoA C-acyltransferase (dodecanoyl-CoA) (r) | Acetyl-CoA + Dodecanoyl-CoA (n-C12:0CoA) <=> 3-Oxotetradecanoyl-CoA + CoA | cytosol | 2.3.1.9 | - | -
3-hydroxyacyl-CoA dehydrogenase (3-oxotetradecanoyl-CoA) | 3-Oxotetradecanoyl-CoA + H+ + NADH <=> (S)-3-Hydroxytetradecanoyl-CoA + NAD+ | cytosol | 1.1.1.35 | WP_051918037.1 | -
3-hydroxyacyl-CoA dehydrogenase (3-oxotetradecanoyl-CoA) | (S)-3-Hydroxytetradecanoyl-CoA + NAD+ => 3-Oxotetradecanoyl-CoA + H+ + NADH | cytosol | 1.1.1.35 | WP_051918037.1 | -
Acetyl-CoA C-acyltransferase (tetradecanoyl-CoA) (r) | Acetyl-CoA + Tetradecanoyl-CoA (n-C14:0CoA) <=> 3-Oxohexadecanoyl-CoA + CoA | cytosol | 2.3.1.9 | - | -
3-hydroxyacyl-CoA dehydrogenase (3-oxohexadecanoyl-CoA) | 3-Oxohexadecanoyl-CoA + H+ + NADH <=> (S)-3-Hydroxyhexadecanoyl-CoA + NAD+ | cytosol | 1.1.1.35 | WP_051918037.1 | -
3-hydroxyacyl-CoA dehydratase (3-hydroxyhexadecanoyl-CoA) | (S)-3-Hydroxyhexadecanoyl-CoA <=> H2O + Trans-Hexadec-2-enoyl-CoA | cytosol | 4.2.1.74 | WP_051918037.1 | -
Acyl-CoA dehydrogenase (hexadecanoyl-CoA) | FAD + Palmitoyl-CoA (n-C16:0CoA) <=> FADH2 + Trans-Hexadec-2-enoyl-CoA | cytosol | 1.3.99.3 | - | -
3-hydroxyacyl-CoA dehydrogenase (3-oxohexadecanoyl-CoA) | (S)-3-Hydroxyhexadecanoyl-CoA + NAD+ => 3-Oxohexadecanoyl-CoA + H+ + NADH | cytosol | 1.1.1.35 | WP_051918037.1 | -
Acetyl-CoA acyltransferase (hexadecanoyl-CoA), (r) | 3-Oxooctadecanoyl-CoA + CoA <=> Acetyl-CoA + Palmitoyl-CoA (n-C16:0CoA) | cytosol | - | - | -
Acetyl-CoA carboxylase | Acetyl-CoA + ATP + Bicarbonate => ADP + H+ + Malonyl-CoA + Phosphate | cytosol | 6.4.1.2 | - | -
Malonyl-CoA-ACP transacylase | Acyl carrier protein + Malonyl-CoA <=> CoA + Malonyl-[acyl-carrier protein] | cytosol | 2.3.1.86 | - | -
3-hydroxyacyl-CoA dehydrogenase (3-oxooctanoyl-CoA) | 3-Oxooctanoyl-CoA + H+ + NADH <=> (S)-3-Hydroxyoctanoyl-CoA + NAD+ | cytosol | 1.1.1.35 | WP_051918037.1 | -
3-hydroxyacyl-CoA dehydrogenase (3-oxooctanoyl-CoA) | (S)-3-Hydroxyoctanoyl-CoA + NAD+ => 3-Oxooctanoyl-CoA + H+ + NADH | cytosol | 1.1.1.35 | WP_051918037.1 | -
3-hydroxyacyl-CoA dehydrogenase (3-oxododecanoyl-CoA) | 3-Oxododecanoyl-CoA + H+ + NADH <=> (S)-3-Hydroxydodecanoyl-CoA + NAD+ | cytosol | 1.1.1.35 | WP_051918037.1 | -
3-hydroxyacyl-CoA dehydrogenase (3-oxododecanoyl-CoA) | (S)-3-Hydroxydodecanoyl-CoA + NAD+ => 3-Oxododecanoyl-CoA + H+ + NADH | cytosol | 1.1.1.35 | WP_051918037.1 | -
3-hydroxyacyl-CoA dehydrogenase (3-oxooctadecanoyl-CoA), peroxisomal | 3-Oxooctadecanoyl-CoA + H+ + NADH <=> (S)-3-Hydroxyoctadecanoyl-CoA + NAD+ | cytosol | 1.1.1.35 | WP_051918037.1 | -
3-hydroxyacyl-CoA dehydrogenase (3-oxooctadecanoyl-CoA) | (S)-3-Hydroxyoctadecanoyl-CoA + NAD+ => 3-Oxooctadecanoyl-CoA + H+ + NADH | cytosol | 1.1.1.35 | WP_051918037.1 | -

Subsystem: Membrane Lipid Metabolism